Pathway: Nicotinate and nicotinamide metabolism - Clostridium scatologenes
KEGG pathway csq00760
Organism: Clostridium scatologenes (Prokaryotes > Bacteria > Clostridia > Clostridium)
The steps and any description are KEGG's general ones. This genome's genes are matched to them by orthology.
Class: Metabolism > Metabolism of cofactors and vitamins

## NAD biosynthesis, aspartate => quinolinate => NAD (module M00115, complete in this genome)
Step 1: L-Aspartate => Iminoaspartate. L-Aspartate + Oxygen <=> Iminoaspartate + Hydrogen peroxide (R00481, EC 1.4.3.16). Catalysed by L-aspartate oxidase: CSCA_5143.
Step 2: Iminoaspartate => Quinolinate. Quinolinate + 2 H2O + Orthophosphate <=> Iminoaspartate + Glycerone phosphate (R04292, EC 2.5.1.72). Catalysed by quinolinate synthase: CSCA_5144.
Step 3: Quinolinate => Nicotinate D-ribonucleotide. Nicotinate D-ribonucleotide + Diphosphate + CO2 <=> Quinolinate + 5-Phospho-alpha-D-ribose 1-diphosphate (R03348, EC 2.4.2.19). Catalysed by nicotinate-nucleotide pyrophosphorylase (carboxylating): CSCA_5142.
Step 4: Nicotinate D-ribonucleotide <=> Deamino-NAD+. ATP + Nicotinate D-ribonucleotide <=> Diphosphate + Deamino-NAD+ (R03005, EC 2.7.7.18). Catalysed by nicotinate-nucleotide adenylyltransferase: CSCA_4980.
Step 5: Deamino-NAD+ => NAD+. ATP + Deamino-NAD+ + L-Glutamine + H2O <=> AMP + Diphosphate + NAD+ + L-Glutamate (R00257, EC 6.3.5.1). Catalysed by NAD+ synthase (glutamine-hydrolysing): CSCA_3639.

## Further reactions
- Nicotinate D-ribonucleotide <=> Nicotinate. Nicotinate D-ribonucleotide + Diphosphate + ADP + Orthophosphate <=> Nicotinate + 5-Phospho-alpha-D-ribose 1-diphosphate + ATP + H2O + H+ (R01724, EC 6.3.4.21). Catalysed by nicotinate phosphoribosyltransferase: CSCA_2450.
- Nicotinate D-ribonucleotide => Nicotinate D-ribonucleoside. Nicotinate D-ribonucleotide + H2O <=> Nicotinate D-ribonucleoside + Orthophosphate (R03346, EC 3.1.3.5). Catalysed by 5'/3'-nucleotidase: CSCA_3597; 2',3'-cyclic-nucleotide 2'-phosphodiesterase / 3'-nucleotidase / 5'-nucleotidase: CSCA_3573.
- Nicotinate D-ribonucleoside <=> Nicotinate. Nicotinate D-ribonucleoside + Orthophosphate <=> Nicotinate + alpha-D-Ribose 1-phosphate + H+ (R02295, EC 2.4.2.1). Catalysed by purine-nucleoside phosphorylase: CSCA_4568.
- Deamino-NAD+ => Nicotinate D-ribonucleotide. Deamino-NAD+ + H2O <=> AMP + Nicotinate D-ribonucleotide (R03004, EC 3.6.1.22). Catalysed by NAD+ diphosphatase: CSCA_0834, CSCA_4067.
- Nicotinamide => Nicotinate. Nicotinamide + H2O <=> Nicotinate + Ammonia (R01268, EC 3.5.1.19). Catalysed by nicotinamidase/pyrazinamidase: CSCA_4894.
- NAD+ => Nicotinamide D-ribonucleotide. NAD+ + H2O <=> AMP + Nicotinamide D-ribonucleotide (R00103, EC 3.6.1.22). Catalysed by NAD+ diphosphatase: CSCA_0834, CSCA_4067.
- Nicotinamide D-ribonucleotide <=> NAD+. ATP + Nicotinamide D-ribonucleotide <=> Diphosphate + NAD+ (R00137, EC 2.7.7.18). Catalysed by nicotinate-nucleotide adenylyltransferase: CSCA_4980.
- NAD+ => NADP+. ATP + NAD+ <=> ADP + NADP+ (R00104, EC 2.7.1.23). Catalysed by NAD+ kinase: CSCA_3063.
- NAD+ => Nicotinamide. NAD+ + Histone N6-acetyl-L-lysine + H2O <=> Nicotinamide + Histone-L-lysine + O-Acetyl-ADP-ribose + H+ (R10633, EC 2.3.1.286). Catalysed by NAD-dependent protein deacetylase/lipoamidase: CSCA_4051.
- NAD+ => Nicotinamide. NAD+ + Protein N6-acetyl-L-lysine + H2O <=> Nicotinamide + Protein lysine + O-Acetyl-ADP-ribose + H+ (R10634, EC 2.3.1.286). Catalysed by NAD-dependent protein deacetylase/lipoamidase: CSCA_4051.
- Nicotinamide D-ribonucleotide => Nicotinate D-ribonucleotide. Nicotinamide D-ribonucleotide + H2O <=> Nicotinate D-ribonucleotide + Ammonia (R02322, EC 3.5.1.42). Catalysed by nicotinamide-nucleotide amidase: CSCA_3852.
- Nicotinamide D-ribonucleotide => Nicotinamide-beta-riboside. Nicotinamide D-ribonucleotide + H2O <=> Nicotinamide-beta-riboside + Orthophosphate (R02323, EC 3.1.3.5). Catalysed by 5'/3'-nucleotidase: CSCA_3597; 2',3'-cyclic-nucleotide 2'-phosphodiesterase / 3'-nucleotidase / 5'-nucleotidase: CSCA_3573.
- Nicotinamide-beta-riboside <=> Nicotinamide. Nicotinamide-beta-riboside + Orthophosphate <=> Nicotinamide + alpha-D-Ribose 1-phosphate (R02294, EC 2.4.2.1). Catalysed by purine-nucleoside phosphorylase: CSCA_4568.

## Compounds on the reference map, across all species
NAD+; NADP+; Pyruvate; Succinate; L-Aspartate; Glycerone phosphate; Fumarate; Nicotinamide; Propanoate; Succinate semialdehyde; Nicotinate; 4-Aminobutanoate; Nicotinamide D-ribonucleotide; Nicotine; Deamino-NAD+; 2,3-Dimethylmaleate; 6-Hydroxynicotinate; (S)-6-Hydroxynicotine; 2,5-Dihydroxypyridine; Nicotinate D-ribonucleotide; 6-Hydroxypseudooxynicotine; Maleic acid; Maleamate; Methylitaconate; 1-Methylnicotinamide; 2-Methyleneglutarate; (R)-6-Hydroxynicotine; 2,6-Dihydroxypyridine; Nicotinamide-beta-riboside; 2,3,6-Trihydroxypyridine; (2R,3S)-2,3-Dimethylmalate; Quinolinate; 6-Oxo-1,4,5,6-tetrahydronicotinate; Nicotinurate; Iminoaspartate; Nicotinate D-ribonucleoside; N1-Methyl-2-pyridone-5-carboxamide; N1-Methyl-4-pyridone-5-carboxamide; 1-Methylpyrrolinium; 2,6-Dihydroxynicotinate; 2,6-Dihydroxypseudooxynicotine; 4-Methylaminobutyrate; 2,6-Dihydroxy-N-methylmyosmine; Blue pigment; 2-Formylglutarate; (R)-Nicotine; (S)-2-(Hydroxymethyl)glutarate; N-Formylmaleamic acid; 4-Oxo-1-(3-pyridyl)-1-butanone; 3-Succinoylpyridine; 6-Hydroxy-3-succinoylpyridine; Pseudooxynicotine; 3,3'-Bipyridine-2,2',5,5',6,6'-hexol; 5-(N-Methyl-4,5-dihydro-1H-pyrrol-2-yl)pyridin-2-ol; N-Methylmyosmine

## Modules complete in this genome
- NAD biosynthesis, aspartate => quinolinate => NAD (M00115)

## Related pathways
- Citrate cycle (TCA cycle); Alanine, aspartate and glutamate metabolism; Tryptophan metabolism; Pyruvate metabolism; C5-Branched dibasic acid metabolism
